Receptor: GAS1
Organism: Macaca mulatta

Ligands in cell-cell communication lists:
DHH: listed by ConnectomeDB2025; inferred from the human pair; PMID 33028094
SHH: listed by ConnectomeDB2025; inferred from the human pair; PMID 25535338